Spliceosome - Anomalospiza imberbis (cuckoo-finch)
KEGG pathway aib03040
Organism: Anomalospiza imberbis (cuckoo-finch) (Eukaryotes > Animals > Birds > Passeriformes)
Derived from the reference map by orthology, which does not show that the pathway is active here.
Only part of this genome's gene assignments is listed here.
Class: Genetic Information Processing > Transcription

[Genes]
* SNW1 (137475436): SNW domain-containing protein 1 [K06063]
* PPIE (137462472): peptidyl-prolyl isomerase E (cyclophilin E) [K09564; EC 5.2.1.8]
* PRPF19 (137476228): pre-mRNA-processing factor 19 [K10599; EC 2.3.2.27]
* SNRPB (137484078): small nuclear ribonucleoprotein B and B' [K11086]
* SNRPD1 (137482100): small nuclear ribonucleoprotein D1 [K11087]
* SNRPA1 (137481720): U2 small nuclear ribonucleoprotein A' [K11092]
* SNRPB2 (137471768): U2 small nuclear ribonucleoprotein B'' [K11094]
* SNRPE (137462605): small nuclear ribonucleoprotein E [K11097]
* SNRPF (137475004): small nuclear ribonucleoprotein F [K11098]
* LSM3 (137480753): U6 snRNA-associated Sm-like protein LSm3 [K12622]
* LSM4 (137463008): U6 snRNA-associated Sm-like protein LSm4 [K12623]
* LSM5 (137464366): U6 snRNA-associated Sm-like protein LSm5 [K12624]
* LSM6 (137472542): U6 snRNA-associated Sm-like protein LSm6 [K12625]
* LSM8 (137473853): U6 snRNA-associated Sm-like protein LSm8 [K12627]
* PRPF4 (137486357): U4/U6 small nuclear ribonucleoprotein PRP4 [K12662]
* HNRNPA3 (137477201): heterogeneous nuclear ribonucleoprotein A1/A3 [K12741]
* HNRNPA1 (137487014): heterogeneous nuclear ribonucleoprotein A1/A3 [K12741]
* 137466761: ATP-dependent RNA helicase UAP56/SUB2 [K12812; EC 5.6.2.7]
* DHX16 (137466736): pre-mRNA-splicing factor ATP-dependent RNA helicase DHX16 [K12813; EC 5.6.2.6]
* DHX38 (137481518): pre-mRNA-splicing factor ATP-dependent RNA helicase DHX38/PRP16 [K12815; EC 5.6.2.6]
* DHX8 (137486641): ATP-dependent RNA helicase DHX8/PRP22 [K12818; EC 5.6.2.6]
* DHX15 (137473085): pre-mRNA-splicing factor ATP-dependent RNA helicase DHX15/PRP43 [K12820; EC 5.6.2.6]
* TCERG1 (137483294): transcription elongation regulator 1 [K12824]
* SF3A1 (137484964): splicing factor 3A subunit 1 [K12825]
* SF3A2 (137463149): splicing factor 3A subunit 2 [K12826]
* SF3A3 (137462500): splicing factor 3A subunit 3 [K12827]
* SF3B1 (137477327): splicing factor 3B subunit 1 [K12828]
* SF3B3 (137481264): splicing factor 3B subunit 3 [K12830]
* SF3B5 (137470967): splicing factor 3B subunit 5 [K12832]
* SF3B6 (137470227): pre-mRNA branch site protein p14 [K12833]
* DDX42 (137486498): ATP-dependent RNA helicase DDX42 [K12835; EC 5.6.2.7]
* U2AF1 (137468191): splicing factor U2AF 35 kDa subunit [K12836]
* SMNDC1 (137478283): survival of motor neuron-related-splicing factor 30 [K12839]
* RBM17 (137473613): splicing factor 45 [K12840]
* CHERP (137463097): calcium homeostasis endoplasmic reticulum protein [K12841]
* U2SURP (137480024): U2-associated protein SR140 [K12842]
* PRPF3 (137463639): U4/U6 small nuclear ribonucleoprotein PRP3 [K12843]
* SNU13 (137474654): U4/U6 small nuclear ribonucleoprotein SNU13 [K12845]
* SNRNP27 (137463363): U4/U6.U5 tri-snRNP-associated protein 3 [K12846]
* USP39 (137463238): U4/U6.U5 tri-snRNP-associated protein 2 [K12847]
* ZMAT2 (137482902): U4/U6.U5 tri-snRNP component SNU23 [K12848]
* PRPF38A (137478745): pre-mRNA-splicing factor 38A [K12849]
* PRPF38B (137479281): pre-mRNA-splicing factor 38B [K12850]
* EFTUD2 (137486875): 116 kDa U5 small nuclear ribonucleoprotein component [K12852]
* PRPF6 (137484194): pre-mRNA-processing factor 6 [K12855]
* PRPF8 (137485727): pre-mRNA-processing factor 8 [K12856]
* CDC5L (137470182): pre-mRNA-splicing factor CDC5/CEF1 [K12860]
* BCAS2 (137462638): pre-mRNA-splicing factor SPF27 [K12861]
* CWC15 (137469084): protein CWC15 [K12863]
* CTNNBL1 (137484100): beta-catenin-like protein 1 [K12864]
* 137466931: polyglutamine-binding protein 1 [K12865]
* ISY1 (137480455): pre-mRNA-splicing factor ISY1 [K12870]
* AQR (137475590): intron-binding protein aquarius [K12874]
* RBM8A (137463683): RNA-binding protein 8A [K12876]
* MAGOH (137478752): protein mago nashi [K12877]
* THOC1 (137474499): THO complex subunit 1 [K12878]
* THOC2 (137482501): THO complex subunit 2 [K12879]
* THOC3 (137483186): THO complex subunit 3 [K12880]
* ALYREF (137485369): THO complex subunit 4 [K12881]
* NCBP1 (137464910): nuclear cap-binding protein subunit 1 [K12882]
* NCBP2 (137479972): nuclear cap-binding protein subunit 2 [K12883]
* 137482761: nuclear cap-binding protein subunit 2 [K12883]
* RBMX (137482287): heterogeneous nuclear ribonucleoprotein G [K12885]
* SRSF1 (137485935): serine/arginine-rich splicing factor 1 [K12890]
* SRSF3 (137462748): serine/arginine-rich splicing factor 3 [K12892]
* SRSF4 (137462255): serine/arginine-rich splicing factor 4/5/6 [K12893]
* 137475666: serine/arginine-rich splicing factor 4/5/6 [K12893]
* SRSF5 (137475688): serine/arginine-rich splicing factor 4/5/6 [K12893]
* SRSF6 (137484381): serine/arginine-rich splicing factor 4/5/6 [K12893]
* TRA2B (137480172): transformer-2 protein [K12897]
* TRA2A (137484714): transformer-2 protein [K12897]
* EIF4A3 (137471870): ATP-dependent RNA helicase [K13025; EC 5.6.2.7]
* THOC5 (137484948): THO complex subunit 5 [K13174]
* 137475064: U5 spliceosomal RNA [K14279]
* 137479527: U5 spliceosomal RNA [K14279]
* 137479533: U5 spliceosomal RNA [K14279]
* CASC3 (137486738): protein CASC3 [K14323]
* YJU2 (137463089): splicing factor YJU2 [K28527]
